Protoheme biosynthesis in Cellulosimicrobium funkei

Class: Porphyrin-containing compound metabolism. Proteins placed by automatic annotation (unreviewed entries).

Member: coproporphyrin ferrochelatase (EC 4.99.1.9). Genes: cpfC (FB00_06605, A0A0H2KQJ4), cpfC (E1O70_13355, A0A4Y8R1I5)
  Fe-coproporphyrin III + 2 H(+) = coproporphyrin III + Fe(2+) [RHEA:49572]
